A KEGG organism pathway
Organism: Candidatus Liberibacter asiaticus psy62 (Prokaryotes > Bacteria > Alphaproteobacteria > Liberibacter)
Projected from a reference pathway through KEGG orthologs, so not all of it need apply to this organism.

[Genes]
* CLIBASIA_t05689: tRNA-Met [K14230]
* CLIBASIA_t05715: tRNA-Met [K14230]
* CLIBASIA_t05723: tRNA-Met [K14230]
* CLIBASIA_t05749: tRNA-Met [K14230]
* CLIBASIA_t05763: tRNA-Met [K14230]
* dnaK (CLIBASIA_02620): molecular chaperone DnaK [K04043]
* CLIBASIA_03720: chaperonin GroEL [K04077; EC 5.6.1.7]

The pathway described above: Integrated stress response (ISR) signaling pathway - Candidatus Liberibacter asiaticus psy62
KEGG pathway las04156
Class: Cellular Processes > Cell growth and death
